Pathway: Fructose and mannose metabolism - Aspergillus flavus
KEGG pathway afv00051
Organism: Aspergillus flavus (Eukaryotes > Fungi > Ascomycetes > Eurotiomycetes)
The steps and any description are KEGG's general ones. This genome's genes are matched to them by orthology.
Class: Metabolism > Carbohydrate metabolism

GDP-Man biosynthesis, Man => GDP-Man (module M01015, complete in this genome):
1) D-Mannose => D-Mannose 6-phosphate. ATP + D-Mannose <=> ADP + D-Mannose 6-phosphate (R01326, EC 2.7.1.1). Catalysed by hexokinase: AFLA_002775, AFLA_009327, AFLA_012843.
2) D-Mannose 6-phosphate <=> D-Mannose 1-phosphate (R01818, EC 5.4.2.8). Catalysed by phosphomannomutase: AFLA_008436; phosphomannomutase: AFLA_001664.
3) D-Mannose 1-phosphate => GDP-mannose. GTP + D-Mannose 1-phosphate <=> Diphosphate + GDP-mannose (R00885, EC 2.7.7.13). Catalysed by mannose-1-phosphate guanylyltransferase: AFLA_000603, AFLA_001503.

Further reactions:
- D-Fructose 6-phosphate <=> D-Mannose 6-phosphate. D-Mannose 6-phosphate <=> D-Fructose 6-phosphate (R00772, EC 5.3.1.8). Catalysed by mannose-6-phosphate isomerase: AFLA_002273, AFLA_007061, AFLA_007839.
- D-Fructose => D-Fructose 6-phosphate. ATP + D-Fructose <=> ADP + D-Fructose 6-phosphate (R00760, EC 2.7.1.1). Catalysed by hexokinase: AFLA_002775, AFLA_009327, AFLA_012843.
- D-Fructose 6-phosphate => D-Fructose 1,6-bisphosphate. ATP + D-Fructose 6-phosphate <=> ADP + D-Fructose 1,6-bisphosphate (R00756, EC 2.7.1.11). Catalysed by 6-phosphofructokinase 1: AFLA_000288, AFLA_013924.
- D-Fructose 1,6-bisphosphate => D-Fructose 6-phosphate. D-Fructose 1,6-bisphosphate + H2O <=> D-Fructose 6-phosphate + Orthophosphate (R00762, EC 3.1.3.11). Catalysed by fructose-1,6-bisphosphatase I: AFLA_000581.
- D-Fructose 1,6-bisphosphate <=> D-Glyceraldehyde 3-phosphate. D-Fructose 1,6-bisphosphate <=> Glycerone phosphate + D-Glyceraldehyde 3-phosphate (R01068, EC 4.1.2.13). Catalysed by fructose-bisphosphate aldolase, class II: AFLA_000958, AFLA_004982, AFLA_008460, AFLA_011034, AFLA_011301, AFLA_013994.
- D-Glyceraldehyde 3-phosphate <=> Glycerone phosphate (R01015, EC 5.3.1.1). Catalysed by triosephosphate isomerase (TIM): AFLA_005736, AFLA_009700.
- D-Fructose 6-phosphate => beta-D-Fructose 2,6-bisphosphate. ATP + D-Fructose 6-phosphate <=> ADP + beta-D-Fructose 2,6-bisphosphate (R13202, EC 2.7.1.105). Catalysed by 6-phosphofructo-2-kinase: AFLA_002703.
- beta-D-Fructose 2,6-bisphosphate => D-Fructose 6-phosphate. beta-D-Fructose 2,6-bisphosphate + H2O <=> D-Fructose 6-phosphate + Orthophosphate (R00763, EC 3.1.3.46). Catalysed by 6-phosphofructo-2-kinase / fructose-2,6-biphosphatase 2: AFLA_003234; 6-phosphofructo-2-kinase / fructose-2,6-biphosphatase 4: AFLA_004515.
- D-Fructose => D-Fructose 1-phosphate. ATP + D-Fructose <=> ADP + D-Fructose 1-phosphate (R00866, EC 2.7.1.3). Catalysed by ketohexokinase: AFLA_003692.
- D-Fructose 1-phosphate <=> Glycerone phosphate + D-Glyceraldehyde (R02568, EC 4.1.2.13). Catalysed by fructose-bisphosphate aldolase, class II: AFLA_000958, AFLA_004982, AFLA_008460, AFLA_011034, AFLA_011301, AFLA_013994.
- D-Glyceraldehyde => D-Glyceraldehyde 3-phosphate. ATP + D-Glyceraldehyde <=> ADP + D-Glyceraldehyde 3-phosphate (R01059, EC 2.7.1.28). Catalysed by triose/dihydroxyacetone kinase / FAD-AMP lyase (cyclizing): AFLA_009615.
- 1,4-beta-D-Mannan => D-Mannose. 1,4-beta-D-Mannan + (n-1) H2O <=> n D-Mannose (R01332, EC 3.2.1.78). Catalysed by mannan endo-1,4-beta-mannosidase: AFLA_007417; mannan endo-1,4-beta-mannosidase: AFLA_008923, AFLA_013662.
- L-Rhamnofuranose => L-Rhamnono-1,4-lactone. L-Rhamnofuranose + NAD+ <=> L-Rhamnono-1,4-lactone + NADH + H+ (R03942, EC 1.1.1.173). Catalysed by L-rhamnose 1-dehydrogenase: AFLA_002906.
- L-Rhamnono-1,4-lactone => L-Rhamnonate. L-Rhamnono-1,4-lactone + H2O <=> L-Rhamnonate (R03772, EC 3.1.1.65). Catalysed by L-rhamnono-1,4-lactonase: AFLA_002907.
- L-Rhamnonate => 2-Dehydro-3-deoxy-L-rhamnonate. L-Rhamnonate <=> 2-Dehydro-3-deoxy-L-rhamnonate + H2O (R03774, EC 4.2.1.90). Catalysed by L-rhamnonate dehydratase: AFLA_002905.
- ADP-mannose => D-Mannose 1-phosphate. ADP-mannose + H2O <=> AMP + D-Mannose 1-phosphate (R02677, EC 3.6.1.21). Catalysed by ADP-sugar diphosphatase: AFLA_005262.
- D-Sorbitol <=> D-Fructose. D-Sorbitol + NAD+ <=> D-Fructose + NADH + H+ (R00875, EC 1.1.1.14). Catalysed by L-iditol 2-dehydrogenase: AFLA_007763, AFLA_010011.
- D-Allose 6-phosphate <=> D-Allulose 6-phosphate (R09030, EC 5.3.1.6). Catalysed by ribose 5-phosphate isomerase B: AFLA_005735.
- L-Sorbose => D-Sorbitol. D-Sorbitol + NADP+ <=> L-Sorbose + NADPH + H+ (R07346, EC 1.1.1.289). Catalysed by sorbose reductase: AFLA_004926, AFLA_011270, AFLA_002003.
- L-Rhamnose => L-Rhamnono-1,4-lactone. L-Rhamnose + NADP+ <=> L-Rhamnono-1,4-lactone + NADPH + H+ (R10788, EC 1.1.1.377, 1.1.1.378). Catalysed by L-rhamnose 1-dehydrogenase: AFLA_002906.
- L-Rhamnose => L-Rhamnono-1,4-lactone. L-Rhamnose + NAD+ <=> L-Rhamnono-1,4-lactone + NADH + H+ (R10995, EC 1.1.1.378). Catalysed by L-rhamnose 1-dehydrogenase: AFLA_002906.
- D-Mannitol 1-phosphate <=> D-Fructose 6-phosphate. D-Mannitol 1-phosphate + NAD+ <=> D-Fructose 6-phosphate + NADH + H+ (R00758, EC 1.1.1.17). Catalysed by mannitol-1-phosphate 5-dehydrogenase: AFLA_007969.
- Mannitol <=> D-Fructose. Mannitol + NAD+ <=> D-Fructose + NADH + H+ (R00868, EC 1.1.1.67). Catalysed by mannitol 2-dehydrogenase: AFLA_007594.
- Mannitol <=> D-Fructose. Mannitol + NADP+ <=> D-Fructose + NADPH + H+ (R00870, EC 1.1.1.138). Catalysed by mannitol 2-dehydrogenase (NADP+): AFLA_002003.

Compounds on the reference map, across all species:
D-Fructose 6-phosphate; D-Fructose; GDP-mannose; Glycerone phosphate; D-Glyceraldehyde 3-phosphate; D-Mannose; (S)-Lactate; L-Sorbose; alpha-D-Glucose; D-Mannose 6-phosphate; GDP-L-fucose; D-Fructose 1,6-bisphosphate; Mannitol; (S)-Lactaldehyde; Mannan; L-Rhamnose; D-Glyceraldehyde; D-Mannose 1-phosphate; D-Mannitol 1-phosphate; beta-D-Fructose 2,6-bisphosphate; D-Sorbitol; L-Rhamnulose; GDP-D-mannuronate; L-Fucose; D-Fructose 1-phosphate; Sorbitol 6-phosphate; L-Fuculose 1-phosphate; L-Rhamnulose 1-phosphate; GDP-4-dehydro-6-deoxy-D-mannose; Fructan; D-Allose; L-Fuconate; L-Fuculose; (Alginate)n; L-Rhamnonate; L-Rhamnofuranose; 1,4-beta-D-Mannan; Sorbose 1-phosphate; D-Allose 6-phosphate; GDP-6-deoxy-D-talose; L-Fucose 1-phosphate; L-Rhamnono-1,4-lactone; GDP-6-deoxy-D-mannose; beta-D-Fructose 2-phosphate; 2-Dehydro-3-deoxy-L-fuconate; 2-Dehydro-3-deoxy-L-rhamnonate; (beta-D-Mannuronate)n; Oligouronide with 4-deoxy-alpha-L-erythro-hex-4-enopyranuronosyl group; ADP-mannose; 2-(alpha-D-Mannosyl)-3-phosphoglycerate; 2-O-(alpha-D-Mannosyl)-D-glycerate; L-Fucono-1,5-lactone; D-Allulose 6-phosphate; 2,4-Diketo-3-deoxy-L-fuconate; beta-L-Fucopyranose

Modules complete in this genome:
- GDP-Man biosynthesis, Man => GDP-Man (M01015)
- GDP-Man biosynthesis, Fru-6P => GDP-Man (M01000)

Related pathways:
- Glycolysis / Gluconeogenesis; Galactose metabolism; Ascorbate and aldarate metabolism; N-Glycan biosynthesis; Amino sugar and nucleotide sugar metabolism; Pyruvate metabolism
